Organism: Capronia epimyces CBS 606.96. Proteins placed by automatic annotation (unreviewed entries).

Other members. Genes: A1O3_01941 (W9Y7S6)

Pathway: iron-sulfur cluster biosynthesis (cofactor biosynthesis) in Capronia epimyces CBS 606.96.
